Organism: Acidovorax soli. Proteins placed by automatic annotation (unreviewed entries).

Member: ethanolamine ammonia-lyase (EC 4.3.1.7). Genes: eutC (HNP48_003318, A0A7X0U9T8), eutB (HNP48_003317, A0A7X0U9X3)
  ethanolamine = acetaldehyde + NH4(+) [RHEA:15313]

Pathway: ethanolamine degradation (amine and polyamine degradation) in Acidovorax soli.
